Nitrate reduction (denitrification) in Alkalihalophilus pseudofirmus OF4

Class: Nitrogen metabolism. Proteins placed by automatic annotation (unreviewed entries).

Sub-pathway: dinitrogen from nitrate
Step 2 of 4: nitrite reductase (NO-forming) (EC 1.7.2.1). Genes: BpOF4_18030 (D3FS12)
  nitric oxide + Fe(III)-[cytochrome c] + H2O = Fe(II)-[cytochrome c] + nitrite + 2 H(+) [RHEA:15233]
